A KEGG organism pathway
Organism: Oceaniradius stylonematis (Prokaryotes > Bacteria > Alphaproteobacteria > Oceaniradius)
Projected from a reference pathway through KEGG orthologs, so not all of it need apply to this organism.

## Interactions and regulation (reference wiring, genes placed by orthology)
* Key: -> activation, -| inhibition, => induced expression, =| repressed expression, --- binding, -+- dissociation, ..> indirect effect, -/- lost interaction, ... state change.
* lpxA -> KDO2-lipid A

## Genes
* ABWH87_09255: N-acetylmuramoyl-L-alanine amidase [K01448; EC 3.5.1.28]
* ABWH87_11975: Do family serine endopeptidase [K04771; EC 3.4.21.107]
* ABWH87_06650: TolC family outer membrane protein [K12340]
* lpxA (ABWH87_08535): (GenBank) acyl-ACP--UDP-N-acetylglucosamine O-acyltransferase [K00677; EC 2.3.1.129]

This pathway is Cationic antimicrobial peptide (CAMP) resistance - Oceaniradius stylonematis.
KEGG pathway ost01503
Class: Human Diseases > Drug resistance: antimicrobial

Cationic antimicrobial peptides (CAMPs) play an important role in host defense against microbial infection and are key components of the innate immune response. These are found among all classes of life ranging from prokaryotes to humans. In addition to the natural peptides, thousands of synthetic variants have been produced. CAMPs weaken the integrity of the bacterial inner and outer membranes and subsequently kill bacterial cells. On the other hand, bacteria have developed a number of mechanisms against CAMPs. These resistance mechanisms include decreased affinity to CAMPs by substitution of anionic cell surface constituents with cationic molecules; biosynthesis and crosslinking of cell envelope components; external trapping mechanisms that bind or neutralize the CAMPs by direct secretion of proteins, or the release of CAMPs binding molecules from the host cell surface; membrane efflux pumps; and production of peptidases.
